Organism: Sphaerisporangium album. Proteins placed by automatic annotation (unreviewed entries).

Sub-pathway: (R)-pantoate from 3-methyl-2-oxobutanoate
Step 1 of 2: 3-methyl-2-oxobutanoate hydroxymethyltransferase (EC 2.1.2.11). Genes: panB (DQ384_24015, A0A367FEW5)
  (6R)-5,10-methylene-5,6,7,8-tetrahydrofolate + 3-methyl-2-oxobutanoate + H2O = 2-dehydropantoate + (6S)-5,6,7,8-tetrahydrofolate [RHEA:11824]

Sub-pathway: (R)-pantothenate from (R)-pantoate and beta-alanine
Step 1 of 1: pantoate--beta-alanine ligase (AMP-forming) (EC 6.3.2.1). Genes: panC (DQ384_21355, A0A367FG82)
  (R)-pantoate + beta-alanine + ATP = (R)-pantothenate + AMP + diphosphate + H(+) [RHEA:10912]

Pathway: (R)-pantothenate biosynthesis (cofactor biosynthesis) in Sphaerisporangium album.
